Methane metabolism - Aristaeella hokkaidonensis
KEGG pathway ahc00680
Organism: Aristaeella hokkaidonensis (Prokaryotes > Bacteria > Clostridia > Aristaeella)
The steps and any description are KEGG's general ones. This genome's genes are matched to them by orthology.
Class: Metabolism > Energy metabolism

Methane is metabolized principally by methanotrophs and methanogens in the global carbon cycle. Methanotrophs consume methane as the only source of carbon, while methanogens produce methane as a metabolic byproduct. Methylotrophs, which are microorganisms that can obtain energy for growth by oxidizing one-carbon compounds, such as methanol and methane, are situated between methanotrophs and methanogens. Methanogens can obtain energy for growth by converting a limited number of substrates to methane under anaerobic conditions. Three types of methanogenic pathways are known: CO2 to methane, methanol to methane, and acetate to methane. Methanogens use 2-mercaptoethanesulfonate (CoM; coenzyme M) as the terminal methyl carrier in methanogenesis and have four enzymes for CoM biosynthesis. Coenzyme B-Coenzyme M heterodisulfide reductase (Hdr), requiring for the final reaction steps of methanogenic pathway, is divided into two types: cytoplasmic HdrABC in most methanogens and membrane-bound HdrED in Methanosarcina species. In methanotrophs and methyltrophs methane is oxidized to form formaldehyde, which is at the diverging point for further oxidation to CO2 for energy source and assimilation for biosynthesis. There are three pathways that convert formaldehyde to C2 or C3 compounds: serine pathway, ribulose monophosphate pathway, and xylulose monophosphate pathway. The first two pathways are found in prokaryotes and the third is found in yeast. As a special case of methylotrophs, various amines can be used as carbon sources in trimethylamine metabolism.

Serine biosynthesis, glycerate-3P => serine (module M00020, complete in this genome)
Step 1: 3-Phospho-D-glycerate => 3-Phosphonooxypyruvate. 3-Phospho-D-glycerate + NAD+ <=> 3-Phosphonooxypyruvate + NADH + H+ (R01513, EC 1.1.1.95). Catalysed by D-3-phosphoglycerate dehydrogenase / 2-oxoglutarate reductase: JYE49_06250, JYE49_07875.
Step 2: 3-Phosphonooxypyruvate => O-Phospho-L-serine. O-Phospho-L-serine + 2-Oxoglutarate <=> 3-Phosphonooxypyruvate + L-Glutamate (R04173, EC 2.6.1.52). Catalysed by phosphoserine aminotransferase: serC (JYE49_06255).
Step 3: O-Phospho-L-serine => L-Serine. O-Phospho-L-serine + H2O <=> L-Serine + Orthophosphate (R00582, EC 3.1.3.3). Catalysed by phosphoserine / homoserine phosphotransferase: thrH (JYE49_13785).

Formaldehyde assimilation, ribulose monophosphate pathway (module M00345, partly present)
Step 1: D-Ribulose 5-phosphate + Formaldehyde => D-arabino-Hex-3-ulose 6-phosphate. Reaction R05338. No gene is listed for this step.
Step 2: D-arabino-Hex-3-ulose 6-phosphate => D-Fructose 6-phosphate. Reaction R05339. No gene is listed for this step.
Step 3: D-Fructose 6-phosphate => D-Fructose 1,6-bisphosphate. ATP + D-Fructose 6-phosphate <=> ADP + D-Fructose 1,6-bisphosphate (R00756, EC 2.7.1.11). Catalysed by 6-phosphofructokinase 1: JYE49_03890.
Step 4: D-Fructose 1,6-bisphosphate <=> D-Glyceraldehyde 3-phosphate. D-Fructose 1,6-bisphosphate <=> Glycerone phosphate + D-Glyceraldehyde 3-phosphate (R01068, EC 4.1.2.13). Catalysed by fructose-bisphosphate aldolase, class II: JYE49_00740, fba (JYE49_05390).

Further reactions
  Glycine => L-Serine. 5,10-Methylenetetrahydrofolate + Glycine + H2O <=> Tetrahydrofolate + L-Serine (R00945, EC 2.1.2.1). Catalysed by glycine hydroxymethyltransferase: JYE49_13880.
  D-Glycerate => 2-Phospho-D-glycerate. D-Glycerate + ATP <=> 2-Phospho-D-glycerate + ADP (R08572, EC 2.7.1.165). Catalysed by glycerate 2-kinase: JYE49_08550.
  2-Phospho-D-glycerate <=> Phosphoenolpyruvate. 2-Phospho-D-glycerate <=> Phosphoenolpyruvate + H2O (R00658, EC 4.2.1.11). Catalysed by enolase 1/2/3: eno (JYE49_09190).
  Acetate <=> Acetyl phosphate. ATP + Acetate <=> ADP + Acetyl phosphate (R00315, EC 2.7.2.1). Catalysed by acetate kinase: JYE49_03490.
  Acetate <=> Acetyl-CoA. ATP + Acetate + CoA <=> AMP + Diphosphate + Acetyl-CoA (R00235, EC 6.2.1.1). Catalysed by acetyl-CoA synthetase: JYE49_00500, JYE49_06130, JYE49_11535.
  (2R)-O-Phospho-3-sulfolactate => (2R)-3-Sulfolactate. (2R)-O-Phospho-3-sulfolactate + H2O <=> (2R)-3-Sulfolactate + Orthophosphate (R05789, EC 3.1.3.71). Catalysed by 2-phosphosulfolactate phosphatase: JYE49_02095.
  L-Serine => 5,10-Methylenetetrahydromethanopterin. L-Serine + 5,6,7,8-Tetrahydromethanopterin <=> 5,10-Methylenetetrahydromethanopterin + Glycine + H2O (R09099, EC 2.1.2.1). Catalysed by glycine hydroxymethyltransferase: JYE49_13880.
  2-Phospho-D-glycerate <=> 3-Phospho-D-glycerate (R01518, EC 5.4.2.11, 5.4.2.12). Catalysed by 2,3-bisphosphoglycerate-dependent phosphoglycerate mutase: gpmA (JYE49_09185), JYE49_12350; 2,3-bisphosphoglycerate-independent phosphoglycerate mutase: JYE49_01285.
  Acetyl-CoA => Pyruvate. 2 Reduced ferredoxin + Acetyl-CoA + CO2 + 2 H+ <=> 2 Oxidized ferredoxin + Pyruvate + CoA (R01196, EC 1.2.7.1). Catalysed by pyruvate ferredoxin oxidoreductase alpha subunit: porA (JYE49_00840); pyruvate ferredoxin oxidoreductase beta subunit: JYE49_00835; pyruvate ferredoxin oxidoreductase delta subunit: JYE49_00845; pyruvate ferredoxin oxidoreductase gamma subunit: JYE49_00850.
  (R)-(Homo)2-citrate => cis-(Homo)2-aconitate. (R)-(Homo)2-citrate <=> cis-(Homo)2-aconitate + H2O (R10392, EC 4.2.1.114). Catalysed by methanogen homoaconitase small subunit: JYE49_11640.
  cis-(Homo)2-aconitate => (-)-threo-Iso(homo)2-citrate. cis-(Homo)2-aconitate + H2O <=> (-)-threo-Iso(homo)2-citrate (R10393, EC 4.2.1.114). Catalysed by methanogen homoaconitase small subunit: JYE49_11640.
  (R)-(Homo)3-citrate => cis-(Homo)3-aconitate. (R)-(Homo)3-citrate <=> cis-(Homo)3-aconitate + H2O (R10395, EC 4.2.1.114). Catalysed by methanogen homoaconitase small subunit: JYE49_11640.
  cis-(Homo)3-aconitate => (-)-threo-Iso(homo)3-citrate. cis-(Homo)3-aconitate + H2O <=> (-)-threo-Iso(homo)3-citrate (R10396, EC 4.2.1.114). Catalysed by methanogen homoaconitase small subunit: JYE49_11640.

Compounds on the reference map, across all species
CO2; Pyruvate; Acetyl-CoA; Acetate; Oxaloacetate; Glycine; Glyoxylate; Formate; L-Serine; Formaldehyde; Phosphoenolpyruvate; L-Tyrosine; D-Fructose 6-phosphate; Tetrahydrofolate; Glycerone phosphate; D-Glyceraldehyde 3-phosphate; Methanol; 5,10-Methylenetetrahydrofolate; (S)-Malate; Hydroxypyruvate; Glycerone; 3-Phospho-D-glycerate; D-Ribulose 5-phosphate; Methylamine; Acetyl phosphate; D-Xylulose 5-phosphate; CO; D-Glycerate; 2-Oxoadipate; D-Fructose 1,6-bisphosphate; Tyramine; Dimethylamine; Trimethylamine; Sulfoacetaldehyde; 2-Phospho-D-glycerate; Methanofuran; Coenzyme F420; Formylmethanofuran; O-Phospho-L-serine; S-Formylglutathione; N-Methyl-L-glutamate; Reduced coenzyme F420; Trimethylamine N-oxide; 5,6,7,8-Tetrahydromethanopterin; 5-Formyl-5,6,7,8-tetrahydromethanopterin; Methane; 3-Phosphonooxypyruvate; Coenzyme M; 2-(Methylthio)ethanesulfonate; 5,10-Methenyltetrahydromethanopterin; L-Malyl-CoA; 5,10-Methylenetetrahydromethanopterin; 5-Methyl-5,6,7,8-tetrahydromethanopterin; Coenzyme B; 5-Amino-6-(1-D-ribitylamino)uracil; Coenzyme M 7-mercaptoheptanoylthreonine-phosphate heterodisulfide; 3-Sulfopyruvate; D-arabino-Hex-3-ulose 6-phosphate; (2R)-O-Phospho-3-sulfolactate; (2R)-3-Sulfolactate; S-(Hydroxymethyl)glutathione; (R)-(Homo)2-citrate; 2-Oxopimelate; 2-Oxosuberate; 7-Oxoheptanoic acid; 7-Mercaptoheptanoic acid; 7-Mercaptoheptanoylthreonine; (-)-threo-Iso(homo)2-citrate; (R)-(Homo)3-citrate; (-)-threo-Iso(homo)3-citrate; 5-Methyl-H4SPT; Tetrahydrosarcinapterin; Coenzyme F420-3; Coenzyme F420-1; Coenzyme F420-0; 7,8-Didemethyl-8-hydroxy-5-deazariboflavin; (2S)-Lactyl-2-diphospho-5'-guanosine; (2S)-2-Phospholactate; cis-(Homo)2-aconitate; cis-(Homo)3-aconitate; gamma-Glutamyltyramine; (5-Formylfuran-3-yl)methyl phosphate; [5-(Aminomethyl)furan-3-yl]methyl phosphate; [5-(Aminomethyl)furan-3-yl]methyl diphosphate; (4-{4-[2-(gamma-L-Glutamylamino)ethyl]phenoxymethyl}furan-2-yl)methanamine; 5-Amino-5-(4-hydroxybenzyl)-6-(D-ribitylimino)-5,6-dihydrouracil; Dehydro coenzyme F420-0; Enolpyruvoyl-2-diphospho-5'-guanosine

Modules complete in this genome
  Serine biosynthesis, glycerate-3P => serine (M00020)

Related pathways
  Glycolysis / Gluconeogenesis; Pentose phosphate pathway; Glycine, serine and threonine metabolism; Lysine biosynthesis; Glyoxylate and dicarboxylate metabolism; Riboflavin metabolism; Folate biosynthesis; Nitrogen metabolism; Sulfur metabolism
